# Viral protein interaction with cytokine and cytokine receptor - Phyllostomus discolor (pale spear-nosed bat)
KEGG pathway pdic04061
Organism: Phyllostomus discolor (pale spear-nosed bat) (Eukaryotes > Animals > Mammals > Chiroptera)
The steps and any description are KEGG's general ones. This genome's genes are matched to them by orthology.
Class: Environmental Information Processing > Signaling molecules and interaction

Viruses have evolved diverse mechanisms to evade detection and destruction by the immune system, including copying and repurposing host cytokine and cytokine receptor genes. Viral cytokines and cytokine receptors, together with a group of structurally unique, soluble, cytokine-binding or cytokine receptor-binding proteins, represent the three major molecular strategies for subversion and modulation of the host cytokine networks mainly in large DNA viruses. Viral cytokines and cytokine receptor homologs, including other binding proteins, may activate or inhibit cytokine signaling and possibly affect different aspects of immunity.

Interactions and regulation (reference wiring, genes placed by orthology):
* Key: -> activation, -| inhibition, => induced expression, =| repressed expression, --- binding, -+- dissociation, ..> indirect effect, -/- lost interaction, ... state change.
* CCL5 group (CCL5, CCL16, 114502361 [CCL3], 114503560 [CCL3], 114503979 [CCL3], 114504229 [CCL3], 114503991 [CCL8], 114504006 [CCL8], 114503872 [CCL15_23], 114503873 [CCL15_23]) -> 114501910 [CCR1]/114501929 [CCR1]
* CCL24 group (CCL5, CCL24, CCL26, CCL27, CCL28, 114503872 [CCL15_23], 114503873 [CCL15_23], 114503733 [CCL27]) -> CCR3
* CCL20 -> CCR6
* CCL1 -> CCR8
* CXCL6 group (CXCL6, CXCL8, 114491878 [CXCL1_2_3], 114491880 [CXCL1_2_3], 114492883 [CXCL1_2_3], 118499766 [IL8]) -> CXCR1
* CXCL12 -> CXCR4/ACKR3
* IL10 -> the complex of IL10RB + IL10RA
* TNF -> TNFRSF1A; TNFRSF1B
* LTA -> TNFRSF1A; LTBR; TNFRSF1B; TNFRSF14
* TNFSF14 -> LTBR; TNFRSF14
* CCL17/CCL22/CCL5 -> CCR4
* CXCL8 group (CXCL6, CXCL8, PPBP, 114491878 [CXCL1_2_3], 114491880 [CXCL1_2_3], 114492883 [CXCL1_2_3], 118499766 [IL8]) -> CXCR2
* IL6 -> IL6R
* CCL27 group (CCL27, 114503991 [CCL8], 114504006 [CCL8], 114503562 [CCL2], 114503733 [CCL27]) -> CCR2
* CCL25 -> CCR9/ACKR4
* IL2 -> the complex of IL2RG + IL2RB + IL2RA; the complex of IL2RG + IL2RB
* TNFSF10 -> 114503748 [TNFRSF10A_B]
* 114502361 [CCL3] group (CCL5, 114502361 [CCL3], 114503560 [CCL3], 114503979 [CCL3], 114504229 [CCL3], 114503455 [CCL4], 114503501 [CCL4], 114503991 [CCL8], 114504006 [CCL8]) -> 114501604 [CCR5]
* CCL27/CCL28/114503733 [CCL27] -> CCR10
* CXCL9 group (CXCL9, CXCL10, CXCL11, CXCL13, 114493019 [PF4], 114496089 [CXCL10]) -> CXCR3
* CXCL13 -> CXCR5
* 114511822 [XCL] -> XCR1
* IL18/114498469 [IL37]/114498470 [IL37] -> the complex of IL18RAP + IL18R1
* CCL19/CCL21 -> ACKR4/CCR7
* CX3CL1 -> CX3CR1
* IL19/IL20/IL24 -> the complex of IL20RB + IL20RA
* IL34 -> CSF1R
* CSF1 -> CSF1R
* IL20/IL24 -> the complex of IL20RB + IL22RA1

Genes:
* TNF (114495334): tumor necrosis factor isoform X1 [K03156]
* TNFRSF1A (114514124): tumor necrosis factor receptor superfamily member 1A [K03158]
* LTBR (114512809): tumor necrosis factor receptor superfamily member 3 isoform X2 [K03159]
* CXCR1 (114494642): C-X-C chemokine receptor type 1 [K04175]
* 114501910: C-C chemokine receptor type 1 [K04176]
* 114501929: C-C chemokine receptor type 1 [K04176]
* CCR2 (114501622): C-C chemokine receptor type 2 [K04177]
* CCR3 (114501959): C-C chemokine receptor type 3 [K04178]
* CCR4 (114501943): C-C chemokine receptor type 4 [K04179]
* 114501604: C-C chemokine receptor type 5 [K04180]
* CCR6 (114490081): C-C chemokine receptor type 6 [K04181]
* CCR7 (114502922): C-C chemokine receptor type 7 [K04182]
* CCR8 (114502131): C-C chemokine receptor type 8 [K04183]
* CCR9 (114502033): C-C chemokine receptor type 9 [K04184]
* CCR10 (114503468): C-C chemokine receptor type 10 [K04185]
* ACKR4 (114501476): atypical chemokine receptor 4 [K04186]
* CXCR3 (114504938): C-X-C chemokine receptor type 3 [K04188]
* CXCR4 (114494698): C-X-C chemokine receptor type 4 [K04189]
* CXCR5 (114498435): C-X-C chemokine receptor type 5 isoform X1 [K04190]
* CX3CR1 (114501813): CX3C chemokine receptor 1 isoform X1 [K04192]
* XCR1 (114502041): chemokine XC receptor 1 [K04193]
* ACKR3 (114494247): atypical chemokine receptor 3 [K04304]
* TNFSF10 (114490557): tumor necrosis factor ligand superfamily member 10 [K04721]
* 114503748: tumor necrosis factor receptor superfamily member 10A/B [K04722]
* CXCR2 (114494636): C-X-C chemokine receptor type 2 [K05050]
* IL6R (114489094): interleukin-6 receptor subunit alpha isoform X1 [K05055]
* IL6ST (114502072): interleukin-6 receptor subunit beta [K05060]
* IL2RA (114491940): interleukin-2 receptor subunit alpha [K05068]
* IL2RB (114513750): interleukin-2 receptor subunit beta [K05069]
* IL2RG (114504996): cytokine receptor common subunit gamma isoform X2 [K05070]
* CSF1R (114509447): macrophage colony-stimulating factor 1 receptor [K05090; EC 2.7.10.1]
* IL10RA (114500775): interleukin-10 receptor subunit alpha isoform X2 [K05134]
* IL10RB (114490059): interleukin-10 receptor subunit beta [K05135]
* IL20RA (114494604): interleukin-20 receptor subunit alpha isoform X2 [K05136]
* IL20RB (114502017): interleukin-20 receptor subunit beta [K05137]
* IL22RA1 (114498142): interleukin-22 receptor subunit alpha-1 [K05138]
* TNFRSF1B (114497620): tumor necrosis factor receptor superfamily member 1B [K05141]
* TNFRSF14 (114496392): LOW QUALITY PROTEIN: tumor necrosis factor receptor superfamily member 14 [K05152]
* IL18R1 (114499754): interleukin-18 receptor 1 isoform X1 [K05173]
* IL18RAP (114499990): interleukin 18 receptor accessory protein [K05174]
* IL6 (114508090): interleukin-6 isoform X1 [K05405]
* 114493019: platelet factor 4 [K05407]
* 114502361: C-C motif chemokine 3 [K05408]
* 114503560: C-C motif chemokine 3 [K05408]
* 114503979: C-C motif chemokine 3 [K05408]
* 114504229: C-C motif chemokine 3 [K05408]
* CXCL9 (114493309): C-X-C motif chemokine 9 [K05416]
* IL2 (114502552): interleukin-2 [K05429]
* IL10 (114511966): interleukin-10 [K05443]
* IL19 (114512176): interleukin-19 [K05444]
* CSF1 (114489238): macrophage colony-stimulating factor 1 isoform X1 [K05453]
* LTA (114494459): lymphotoxin-alpha [K05468]
* TNFSF14 (114504181): tumor necrosis factor ligand superfamily member 14 [K05477]
* IL18 (114500941): interleukin-18 [K05482]
* 114498469: interleukin 37 [K05485]
* 114498470: interleukin 37 [K05485]
* 114491878: C-X-C motif chemokine 1/2/3 [K05505]
* 114491880: C-X-C motif chemokine 1/2/3 [K05505]
* 114492883: C-X-C motif chemokine 1/2/3 [K05505]
* CXCL6 (114491877): C-X-C motif chemokine 6 [K05506]
* 114511822: C motif chemokine [K05507]
* CX3CL1 (114488298): fractalkine [K05508]
* 114503872: C-C motif chemokine 15/23 [K05511]
* 114503873: C-C motif chemokine 15/23 [K05511]
* CCL19 (114490446): C-C motif chemokine 19 isoform X1 [K05512]
* CCL28 (114510720): C-C motif chemokine 28 [K05513]
* CCL1 (114503879): C-C motif chemokine 1 [K05514]
* PPBP (114493018): platelet basic protein [K10029]
* CXCL8 (114493304): interleukin-8 [K10030]
* 118499766: interleukin 8 [K10030]
* CXCL12 (114496379): stromal cell-derived factor 1 isoform X1 [K10031]
* CXCL13 (118499851): C-X-C motif chemokine 13 [K10032]
* CXCL14 (114509400): C-X-C motif chemokine 14 [K10033]
* CCL5 (114504281): C-C motif chemokine 5 [K12499]
* 114496089: C-X-C motif chemokine 10 [K12671]
* CXCL10 (118499832): C-X-C motif chemokine 10 isoform X1 [K12671]
* CXCL11 (114491884): C-X-C motif chemokine 11 [K12672]
* 114503455: C-C motif chemokine 4 [K12964]
* 114503501: C-C motif chemokine 4 [K12964]
* CCL25 (114503772): C-C motif chemokine 25 [K13072]
* 114503562: C-C motif chemokine 2 [K14624]
* CCL20 (114494162): C-C motif chemokine 20 isoform X1 [K14625]
* CCL21 (114506502): C-C motif chemokine 21 [K16062]
* 114503991: C-C motif chemokine 8 [K16596]
* 114504006: C-C motif chemokine 8 [K16596]
* CCL27 (114490453): LOW QUALITY PROTEIN: C-C motif chemokine 27 [K16598]
* 114503733: C-C motif chemokine 27 [K16598]
* CCL17 (114488367): C-C motif chemokine 17 [K21083]
* CCL16 (114503874): C-C motif chemokine 16 [K21093]
* CCL22 (114515477): C-C motif chemokine 22 [K21095]
* CCL26 (114499934): C-C motif chemokine 26 [K21096]
* CCL24 (114499854): LOW QUALITY PROTEIN: C-C motif chemokine 24 [K21097]
* IL34 (114515508): interleukin-34 isoform X1 [K22633]
* IL20 (114512103): interleukin-20 [K22667]
* IL24 (114512105): LOW QUALITY PROTEIN: interleukin-24 [K22668]
